EMBL GEMs Nostoc piscinale CENA21: Nitrogen metabolism
Organism: Nostoc piscinale CENA21
13 reactions and 14 genes.
The model file names no subsystems; reactions are grouped by the subsystem or pathway that their identifiers have in BiGG, VMH, KEGG or MetaCyc, so a group may be only a fragment of its pathway.

reaction | equation | compartment | EC | gene rule | PMID
Allantoinase | Allantoin + H2O => Allantoate + H+ | cytosol | 3.5.2.5 | - | -
Cyanate aminohydrolase | Cyanate + 3 H+ + Bicarbonate => 2 CO2 + Ammonium | cytosol | 4.2.1.104 | WP_062290431.1 | -
GLYCL 2 | CO2 + 5,10-Methylenetetrahydrofolate + NADH + Ammonium => Glycine + NAD+ + 5,6,7,8-Tetrahydrofolate | cytosol | 2.1.2.10 | WP_062290732.1 | -
Carboxylic acid dissociation | CO2 + H2O <=> Carbonic acid | cytosol | - | WP_062294005.1 | -
Nitrogenase | 16 ATP + 16 H2O + 4 Ferredoxin (reduced form 4:2) + Nitrogen => 16 ADP + 6 H+ + H2 + 2 Ammonium + 16 Phosphate + 4 Ferredoxin (oxidized form 4:2) | cytosol | - | WP_062291890.1 and WP_062292536.1 and WP_062292543.1 and WP_062292547.1 and WP_062292550.1 and WP_062292553.1 and WP_062292597.1 | -
Nitrate reductase (Ubiquinol-8) | Ubiquinol-8 [cytosol] + Nitrate [periplasm] => Ubiquinone-8 [cytosol] + H2O [periplasm] + Nitrite [periplasm] | several | - | - | -
Nitrite Reductase (Ubiquinole-8, periplasm) | 3 Ubiquinol-8 [cytosol] + 2 H+ [periplasm] + Nitrite [periplasm] => 3 Ubiquinone-8 [cytosol] + 2 H2O [periplasm] + Ammonium [periplasm] | several | - | - | -
Nitrite Reductase (Menaquinole-8, periplasm) | 3 Menaquinol 8 [cytosol] + 2 H+ [periplasm] + Nitrite [periplasm] => 3 Menaquinone 8 [cytosol] + 2 H2O [periplasm] + Ammonium [periplasm] | several | - | - | -
Nitric oxide dioxygenase | NADH + 2 Nitric oxide + 2 O2 => H+ + NAD+ + 2 Nitrate | cytosol | 1.14.12.17 | WP_062288165.1 | -
Ferredoxin-nitrate reductase | 2 H+ + Nitrate + 2 Reduced ferredoxin => H2O + Nitrite + 2 Oxidized ferredoxin | cytosol | 1.7.7.2 | WP_062289963.1 | -
Ferredoxin-Nitrite Reductase | 8 H+ + Nitrite + 6 Reduced ferredoxin => 2 H2O + Ammonium + 6 Oxidized ferredoxin | cytosol | 1.7.7.1 | WP_062289979.1 | -
Nitric oxide dioxygenase | NADPH + 2 Nitric oxide + 2 O2 => H+ + NADP+ + 2 Nitrate | cytosol | 1.14.12.17 | WP_062288165.1 | -
Ureidoglycolate hydrolase | 2 H+ + H2O + (-)-Ureidoglycolate => CO2 + Glyoxylate + 2 Ammonium | cytosol | 3.5.3.19 | WP_062297333.1 | -

Genes: WP_062290431.1, WP_062290732.1, WP_062294005.1, WP_062289963.1, WP_062291890.1, WP_062292536.1, WP_062292543.1, WP_062292547.1, WP_062292550.1, WP_062292553.1, WP_062292597.1, WP_062288165.1, WP_062289979.1, WP_062297333.1